Molybdopterin biosynthesis in Natronomonas salsuginis

Class: Cofactor biosynthesis. Proteins placed by automatic annotation (unreviewed entries).

Member: GTP 3',8-cyclase (EC 4.1.99.22). Genes: moaA (DM868_01335, A0A4U5JEI6)
  GTP + AH2 + S-adenosyl-L-methionine = (8S)-3',8-cyclo-7,8-dihydroguanosine 5'-triphosphate + 5'-deoxyadenosine + L-methionine + A + H(+) [RHEA:49576]
Member: cyclic pyranopterin monophosphate synthase (EC 4.6.1.17). Genes: moaC (DM868_04160, A0A4U5JPW7)
  (8S)-3',8-cyclo-7,8-dihydroguanosine 5'-triphosphate = cyclic pyranopterin phosphate + diphosphate [RHEA:49580]
Other members. Genes: DM868_04380 (A0A4U5JFN4), DM868_04375 (A0A4U5JQ06)
